One subsystem of EMBL GEMs Roseobacter litoralis Och 149, a genome-scale metabolic model of Roseobacter litoralis Och 149: 3 reactions and 5 genes.
The model file names no subsystems; reactions are grouped by the subsystem or pathway that their identifiers have in BiGG, VMH, KEGG or MetaCyc, so a group may be only a fragment of its pathway.

reaction | equation | compartment | EC | gene rule | PMID
Fatty acid  CoA ligase  hexadecanoate | ATP + CoA + Hexadecanoate (n-C16:0) → AMP + Palmitoyl-CoA (n-C16:0CoA) + Diphosphate | cytosol | 6.2.1.3 | WP_013960274.1 or WP_013960696.1 or WP_013960915.1 or WP_013961520.1 or WP_013963627.1 | -
Fatty acid  CoA ligase  hexadecenoate | ATP + CoA + Hexadecenoate (n-C16:1) → AMP + Hexadecenoyl-CoA (n-C16:1CoA) + Diphosphate | cytosol | - | WP_013960274.1 or WP_013960696.1 or WP_013960915.1 | -
Fatty acid  CoA ligase  octadecenoate | ATP + CoA + Octadecenoate (n-C18:1) → AMP + Octadecenoyl-CoA (n-C18:1CoA) + Diphosphate | cytosol | - | WP_013960274.1 or WP_013960696.1 or WP_013960915.1 | -

Subsystem: Fatty acid activation